# Arhgef38
Organism: Mus musculus (translated from human by orthology)
Identifier: Q80VK6
Protein name: Rho guanine nucleotide exchange factor 38

Regulation collected from pathway and interaction resources:
Ar (Androgen receptor) regulates transcription of Arhgef38 [HTRIdb; PMID 20610535]
Foxp3 (Forkhead box protein P3) regulates transcription of Arhgef38 [HTRIdb; PMID 20554955]